CTP biosynthesis via salvage pathway in Sporolactobacillus nakayamae

Class: Pyrimidine metabolism. Proteins placed by automatic annotation (unreviewed entries).

Sub-pathway: CTP from cytidine
Step 1 of 3: uridine/cytidine kinase (EC 2.7.1.48). Genes: udk (SAMN02982927_00565, A0A1I2NV26)
  cytidine + ATP = CMP + ADP + H(+) [RHEA:24674]
  uridine + ATP = UMP + ADP + H(+) [RHEA:16825]
